EMBL GEMs Shewanella benthica KT99: Lipopolysaccharide Biosynthesis / Recycling
Organism: Shewanella benthica KT99
42 reactions and 27 genes.
The model file names no subsystems; reactions are grouped by the subsystem or pathway that their identifiers have in BiGG, VMH, KEGG or MetaCyc, so a group may be only a fragment of its pathway.

1. KDO(2)-lipid IV A transport via ABC system (periplasm to extracellular)
   ATP [cytosol] + H2O [cytosol] + KDO(2)-lipid IV(A) [periplasm] => ADP [cytosol] + H+ [cytosol] + Phosphate [cytosol] + KDO(2)-lipid IV(A) [extracellular space]
   Genes: WP_005497219.1 and WP_005497221.1 and WP_005497222.1 and WP_005498707.1 and WP_040571730.1

2. 3-deoxy -D-manno-octulosonic -acid 8-phosphate synthase, EC 2.5.1.55
   D-Arabinose 5-phosphate + H2O + Phosphoenolpyruvate => 3-Deoxy-D-manno-octulosonate 8-phosphate + Phosphate  (cytosol)
   Genes: WP_005499904.1

3. 3-deoxy-manno-octulosonate-8-phosphatase, EC 3.1.3.45
   H2O + 3-Deoxy-D-manno-octulosonate 8-phosphate => 3-Deoxy-D-manno-2-octulosonate + Phosphate  (cytosol)
   Genes: WP_005497224.1

4. 3-deoxy-manno-octulosonate cytidylyltransferase, EC 2.7.7.38
   CTP + 3-Deoxy-D-manno-2-octulosonate => CMP-3-deoxy-D-manno-octulosonate + Diphosphate  (cytosol)
   Genes: WP_005502617.1

5. 3-deoxy-D-manno-octulosonic acid transferase, EC 2.4.99.12
   CMP-3-deoxy-D-manno-octulosonate + 2,3,2'3'-Tetrakis(beta-hydroxymyristoyl)-D-glucosaminyl-1,6-beta-D-glucosamine 1,4'-bisphosphate => CMP + H+ + KDO-lipid IV(A)  (cytosol)
   Genes: WP_005496544.1

6. 3-deoxy-D-manno-octulosonic acid transferase, EC 2.4.99.13
   CMP-3-deoxy-D-manno-octulosonate + KDO-lipid IV(A) => CMP + H+ + KDO(2)-lipid IV(A)  (cytosol)
   Genes: WP_005496544.1

7. Endotoxin Synthesis (lauroyl transferase), EC 2.3.1.241
   Dodecanoyl-ACP (n-C12:0ACP) + KDO(2)-lipid IV(A) => Acyl carrier protein + KDO(2)-lipid IV(A) with laurate  (cytosol)
   Genes: WP_083804803.1

8. UDP-N-acetylglucosamine acyltransferase, EC 2.3.1.129
   (R)-3-Hydroxytetradecanoyl-[acyl-carrier protein] + UDP-N-acetyl-D-glucosamine <=> Acyl carrier protein + UDP-3-O-(3-hydroxytetradecanoyl)-N-acetylglucosamine  (cytosol)
   Genes: WP_005499194.1

9. UDP-3-O-acetylglucosamine deacetylase, EC 3.5.1.108
   H2O + UDP-3-O-(3-hydroxytetradecanoyl)-N-acetylglucosamine => Acetate + UDP-3-O-(3-hydroxytetradecanoyl)-D-glucosamine  (cytosol)
   Genes: WP_005501892.1

10. UDP-3-O-(3-hydroxymyristoyl)glucosamine acyltransferase, EC 2.3.1.191
   (R)-3-Hydroxytetradecanoyl-[acyl-carrier protein] + UDP-3-O-(3-hydroxytetradecanoyl)-D-glucosamine => Acyl carrier protein + H+ + UDP-2,3-bis(3-hydroxytetradecanoyl)glucosamine  (cytosol)
   Genes: WP_005499191.1

11. Lipid A disaccaride synthase, EC 2.4.1.182
   2,3-Bis(3-hydroxytetradecanoyl)-beta-D-glucosaminyl 1-phosphate + UDP-2,3-bis(3-hydroxytetradecanoyl)glucosamine => H+ + Lipid A Disaccharide + UDP  (cytosol)
   Genes: WP_005499195.1

12. Tetraacyldisaccharide 4'kinase, EC 2.7.1.130
   ATP + Lipid A Disaccharide => ADP + H+ + 2,3,2'3'-Tetrakis(beta-hydroxymyristoyl)-D-glucosaminyl-1,6-beta-D-glucosamine 1,4'-bisphosphate  (cytosol)
   Genes: WP_005501197.1

13. UDP-sugar hydrolase, EC 3.6.1.54
   H2O + UDP-2,3-bis(3-hydroxytetradecanoyl)glucosamine => 2 H+ + 2,3-Bis(3-hydroxytetradecanoyl)-beta-D-glucosaminyl 1-phosphate + UMP  (cytosol)
   Genes: WP_005502204.1

14. Endotoxin Synthesis (myristoyl transferase), EC 2.3.1.243
   KDO(2)-lipid IV(A) with laurate + Myristoyl-ACP (n-C14:0ACP) => Acyl carrier protein + KDO(2)-lipid (A)  (cytosol)
   Genes: WP_005502340.1

15. Heptosyltransferase I (LPS core synthesis), EC 2.4
   ADP-L-glycero-D-manno-heptose + KDO(2)-lipid (A) => ADP + H+ + Heptosyl-kdo2-lipidA  (cytosol)

16. Heptosyltransferase II (LPS core synthesis), EC 2
   ADP-L-glycero-D-manno-heptose + Heptosyl-kdo2-lipidA => ADP + H+ + Heptosyl-heptosyl-kdo2-lipidA  (cytosol)
   Genes: WP_005496528.1

17. LPS heptose kinase I (LPS core synthesis)
   ATP + Heptosyl-heptosyl-kdo2-lipidA => ADP + H+ + Phospho-heptosyl-heptosyl-kdo2-lipidA  (cytosol)

18. Heptosyltransferase III (LPS core synthesis)
   ADP-L-glycero-D-manno-heptose + Phospho-heptosyl-heptosyl-kdo2-lipidA => ADP + H+ + Heptosyl-phospho-heptosyl-heptosyl-kdo2-lipidA  (cytosol)
   Genes: WP_005496528.1

19. LPS heptose kinase II (LPS core synthesis)
   ATP + Heptosyl-phospho-heptosyl-heptosyl-kdo2-lipidA => ADP + H+ + Phospho-heptosyl-phospho-heptosyl-heptosyl-kdo2-lipidA  (cytosol)

20. 3-deoxy-D-manno-octulosonic acid transferase III (LPS core biosynthesis)
   CMP-3-deoxy-D-manno-octulosonate + Phospho-heptosyl-phospho-heptosyl-heptosyl-kdo2-lipidA => CMP + H+ + Kdo-phospho-heptosyl-phospho-heptosyl-heptosyl-kdo2-lipidA  (cytosol)

21. Rhamnosyltransferase I (LPS core biosynthesis)
   DTDP-L-rhamnose + Kdo-phospho-heptosyl-phospho-heptosyl-heptosyl-kdo2-lipidA => DTDP + H+ + Inner core oligosaccharide lipid A (E coli)  (cytosol)

22. Glucosyltransferase I (LPS core synthesis)
   Inner core oligosaccharide lipid A (E coli) + UDPglucose => Glucosyl-inner core oligosaccharide lipid A + H+ + UDP  (cytosol)

23. Galactosyltransferase I (LPS core synthesis)
   Glucosyl-inner core oligosaccharide lipid A + UDPglucose => Galactosyl-glucosyl-inner core oligosaccharide lipid A + H+ + UDP  (cytosol)

24. Glucosyltransferase II (LPS core synthesis)
   Galactosyl-glucosyl-inner core oligosaccharide lipid A + UDPglucose => Glucosyl-galactosyl-glucosyl-inner core oligosaccharide lipid A + H+ + UDP  (cytosol)

25. Glucosyltransferase III (LPS core synthesis)
   Glucosyl-galactosyl-glucosyl-inner core oligosaccharide lipid A + UDPglucose => Glucosyl-glucosyl-galactosyl-glucosyl-inner core oligosaccharide lipid A + H+ + UDP  (cytosol)

26. Heptosyltransferase IV (LPS core synthesis), EC 2.4.1.56
   ADP-L-glycero-D-manno-heptose + Glucosyl-glucosyl-galactosyl-glucosyl-inner core oligosaccharide lipid A => ADP + Core oligosaccharide lipid A + H+  (cytosol)

27. Core oligosaccharide lipid A transport via ABC system (periplasm)
   ATP [cytosol] + Core oligosaccharide lipid A [cytosol] + H2O [cytosol] => ADP [cytosol] + H+ [cytosol] + Phosphate [cytosol] + Core oligosaccharide lipid A [periplasm]
   Genes: WP_005501196.1

28. Core oligosaccharide lipid A transport via ABC system (periplasm to extracellular)
   ATP [cytosol] + H2O [cytosol] + Core oligosaccharide lipid A [periplasm] => ADP [cytosol] + H+ [cytosol] + Phosphate [cytosol] + Core oligosaccharide lipid A [extracellular space]
   Genes: WP_005497219.1 and WP_005497221.1 and WP_005497222.1 and WP_005498707.1 and WP_040571730.1

29. Lipid A transport via ABC system (periplasm)
   ATP [cytosol] + H2O [cytosol] + KDO(2)-lipid (A) [cytosol] => ADP [cytosol] + H+ [cytosol] + Phosphate [cytosol] + KDO(2)-lipid (A) [periplasm]
   Genes: WP_005495752.1 or WP_005501196.1

30. Lipid A transport via ABC system (periplasm to extracellular)
   ATP [cytosol] + H2O [cytosol] + KDO(2)-lipid (A) [periplasm] => ADP [cytosol] + H+ [cytosol] + Phosphate [cytosol] + KDO(2)-lipid (A) [extracellular space]
   Genes: WP_005497219.1 and WP_005497221.1 and WP_005497222.1 and WP_005498707.1 and WP_040571730.1

31. Phosphoethanolamine transferase (c-C16:1)
   KDO(2)-lipid (A) + Phosphatidylethanolamine (dihexadec-9enoyl, n-C16:1) => 1,2-Diacyl-sn-glycerol (dihexadec-9-enoyl, n-C16:1) + Phosphoethanolamine KDO(2)-lipid (A)  (periplasm)
   Genes: WP_040572129.1

32. Phosphoethanolamine lipid A transport via ABC system (periplasm to extracellular)
   ATP [cytosol] + H2O [cytosol] + Phosphoethanolamine KDO(2)-lipid (A) [periplasm] => ADP [cytosol] + H+ [cytosol] + Phosphate [cytosol] + Phosphoethanolamine KDO(2)-lipid (A) [extracellular space]
   Genes: WP_005497219.1 and WP_005497221.1 and WP_005497222.1 and WP_005498707.1 and WP_040571730.1

33. Phosphoethanolamine transferase (c-C16:1)
   KDO(2)-lipid (A) + Phosphatidylethanolamine (dioctadec-11-enoyl, n-C18:1) => 1,2-Diacyl-sn-glycerol (dioctadec-11-enoyl, n-C18:1) + Phosphoethanolamine KDO(2)-lipid (A)  (periplasm)
   Genes: WP_040572129.1

34. Endotoxin Synthesis (palmitoleoyl ACP)
   Cis-hexadec-9-enoyl-[acyl-carrier protein] (n-C16:1) + KDO(2)-lipid IV(A) => Acyl carrier protein + KDO(2)-lipid IV(A) with palmitoleoyl  (cytosol)
   Genes: WP_083804803.1

35. Endotoxin Synthesis (myristoyl transferase)
   KDO(2)-lipid IV(A) with palmitoleoyl + Myristoyl-ACP (n-C14:0ACP) => Acyl carrier protein + Cold adapted KDO(2)-lipid (A)  (cytosol)
   Genes: WP_005502340.1

36. Lipid (cold) A transport via ABC system (periplasm)
   ATP [cytosol] + H2O [cytosol] + Cold adapted KDO(2)-lipid (A) [cytosol] => ADP [cytosol] + H+ [cytosol] + Phosphate [cytosol] + Cold adapted KDO(2)-lipid (A) [periplasm]
   Genes: WP_005501196.1

37. Cold lipid A transport via ABC system (periplasm to extracellular)
   ATP [cytosol] + H2O [cytosol] + Cold adapted KDO(2)-lipid (A) [periplasm] => ADP [cytosol] + H+ [cytosol] + Phosphate [cytosol] + Cold adapted KDO(2)-lipid (A) [extracellular space]
   Genes: WP_005497219.1 and WP_005497221.1 and WP_005497222.1 and WP_005498707.1 and WP_040571730.1

38. Sedoheptulose 7-phosphate isomerase, EC 5.3.1.28
   Sedoheptulose 7-phosphate => D-Glycero-D-manno-heptose 7-phosphate  (cytosol)
   Genes: WP_005501552.1 or WP_005501907.1

39. D-glycero-D-manno-heptose 7-phosphate kinase
   ATP + D-Glycero-D-manno-heptose 7-phosphate => ADP + D-Glycero-D-manno-heptose 1,7-bisphosphate + H+  (cytosol)
   Genes: WP_005496513.1 or WP_005496521.1

40. D-glycero-D-manno-heptose 1,7-bisphosphate phosphatase
   D-Glycero-D-manno-heptose 1,7-bisphosphate + H2O => D-Glycero-D-manno-heptose 1-phosphate + Phosphate  (cytosol)
   Genes: WP_005503169.1

41. D-glycero-D-manno-hepose 1-phosphate adenyltransferase, EC 2.7.7.70
   ATP + D-Glycero-D-manno-heptose 1-phosphate + H+ => ADP-D-glycero-D-manno-heptose + Diphosphate  (cytosol)
   Genes: WP_005496513.1 or WP_005496521.1

42. ADP-D-glycero-D-manno-heptose epimerase, EC 5.1.3.20
   ADP-D-glycero-D-manno-heptose => ADP-L-glycero-D-manno-heptose  (cytosol)
   Genes: WP_040571483.1